Protein glycosylation in Parablautia intestinalis

Class: Protein modification. Proteins placed by automatic annotation (unreviewed entries).

Other members. Genes: gtf3 (D7V94_21360, A0A3A9AIL9), D7V94_15160 (A0A3A9ASH8)
